Protoheme degradation in Nothoprocta perdicaria

Class: Porphyrin-containing compound metabolism. Proteins placed by automatic annotation (unreviewed entries).

Member: biliverdin reductase (EC 1.3.1.24). Genes: BLVRA (A0A8C6YTP8)
  (4Z,15Z)-bilirubin IXalpha + NADP(+) = biliverdin IXalpha + NADPH + H(+) [RHEA:15793]
  (4Z,15Z)-bilirubin IXalpha + NAD(+) = biliverdin IXalpha + NADH + H(+) [RHEA:15797]
